Viral life cycle - HIV-1 - Tinamus guttatus (white-throated tinamou)
KEGG pathway tgt03250
Organism: Tinamus guttatus (white-throated tinamou) (Eukaryotes > Animals > Birds > Palaeognathae)
Genes are placed on KEGG's reference pathway by orthology. The organism may not use every step.
Only part of this genome's gene assignments is listed here.
Class: Genetic Information Processing > Information processing in viruses

## Interactions and regulation (reference wiring, genes placed by orthology)
HGS binds TSG101.
RAN binds XPO1.
AFF4 binds CDK9, CCNT2/CCNT1, ELL2/ELL/104568289 [ELL] and MLLT1/MLLT3.
CDK9 phosphorylates NELFA/NELFB/NELFCD and SUPT4H1/SUPT5H.

## Genes
CDK9 (104576347): cyclin-dependent kinase 9 [K02211; EC 2.7.11.22, 2.7.11.23]
ZMIZ2 (104568703): peptidyl-prolyl cis-trans isomerase B-like [K03767; EC 5.2.1.8]
104567215: C-C chemokine receptor type 5-like [K04180]
104573337: C-C chemokine receptor type 2-like [K04180]
CXCR4 (104573182): C-X-C chemokine receptor type 4 [K04189]
CREBBP (104569768): LOW QUALITY PROTEIN: CREB-binding protein [K04498; EC 2.3.1.48]
EP300 (104574104): LOW QUALITY PROTEIN: histone acetyltransferase p300 [K04498; EC 2.3.1.48]
KAT2B (104576001): histone acetyltransferase KAT2B [K06062; EC 2.3.1.48]
KAT2A (104581036): histone acetyltransferase KAT2A [K06062; EC 2.3.1.48]
CD4 (104565681): T-cell surface glycoprotein CD4-like [K06454]
RAN (104570841): GTP-binding nuclear protein Ran isoform X1 [K07936]
PIN1 (104574534): LOW QUALITY PROTEIN: peptidyl-prolyl cis-trans isomerase NIMA-interacting 1 [K09578; EC 5.2.1.8]
MAP1S (104572343): microtubule-associated protein 1 [K10429]
MAP1B (104573429): microtubule-associated protein 1 [K10429]
MAP1A (104578503): microtubule-associated protein 1 [K10429]
SMARCB1 (104570386): SWI\/SNF-related matrix-associated actin-dependent regulator of chromatin subfamily B member 1 [K11648]
RGPD4 (104565363): E3 SUMO-protein ligase RanBP2 [K12172; EC 2.3.2.-]
HGS (104580505): hepatocyte growth factor-regulated tyrosine kinase substrate [K12182]
TSG101 (104575390): tumor susceptibility gene 101 protein [K12183]
CHMP4B (104571102): charged multivesicular body protein 4b [K12194]
CHMP6 (104567665): charged multivesicular body protein 6 [K12195]
VPS4A (104564603): vacuolar protein-sorting-associated protein 4 [K12196]
VPS4B (104580969): vacuolar protein-sorting-associated protein 4 [K12196]
PDCD6IP (104568124): programmed cell death 6-interacting protein [K12200]
XPO1 (104566612): exportin-1 [K14290]
NUP153 (104568638): nuclear pore complex protein Nup153 [K14296]
CPSF6 (104564407): cleavage and polyadenylation specificity factor subunit 6/7 [K14398]
CPSF7 (104578832): cleavage and polyadenylation specificity factor subunit 6/7 [K14398]
104565411: interferon-induced GTP-binding protein Mx [K14754]
SUPT4H1 (104575165): transcription elongation factor SPT4 [K15171]
SUPT5H (104573331): LOW QUALITY PROTEIN: transcription elongation factor SPT5 [K15172]
NELFA (104572913): negative elongation factor A [K15179]
NELFB (104568769): negative elongation factor B [K15180]
NELFCD (104571468): negative elongation factor C\/D [K15181]
ELL2 (104567076): LOW QUALITY PROTEIN: RNA polymerase II elongation factor ELL2 [K15183]
104568289: RNA polymerase II elongation factor ELL2-like [K15183]
ELL (104570238): RNA polymerase II elongation factor ELL-like [K15183]
AFF4 (104565772): AF4\/FMR2 family member 4 [K15185]
MLLT1 (104568053): protein ENL [K15187]
MLLT3 (104578607): protein AF-9 [K15187]
CCNT2 (104567687): cyclin-T2 isoform X1 [K15188]
CCNT1 (104574153): LOW QUALITY PROTEIN: cyclin-T1 [K15188]
BICD1 (104565640): protein bicaudal D [K18739]
BICD2 (104576484): protein bicaudal D [K18739]
SAMHD1 (104565840): deoxynucleoside triphosphate triphosphohydrolase SAMHD1 [K22544; EC 3.1.5.-]
PSIP1 (104572080): PC4 and SFRS1-interacting protein [K25057]
104568095: serine incorporator 5 [K25655]
SERINC5 (104573168): serine incorporator 5 [K25655]
SERINC3 (104575627): serine incorporator 3 [K25661]
FEZ1 (104574552): fasciculation and elongation protein zeta-1 [K25663]
MDFIC (104574044): MyoD family inhibitor domain-containing protein [K27688]
